Predicted complex ACTG2-ANTXR2-CAPS-CD81 and others
Organism: Homo sapiens
Complex Portal accession: CPX-11524

Components:
- CD9 (CD9 antigen, UniProt P21926)
- ANTXR2 (Anthrax toxin receptor 2, UniProt P58335)
- CD81 (CD81 antigen, UniProt P60033)
- ACTG2 (Actin, gamma-enteric smooth muscle, UniProt P63267)
- CAPS (Calcyphosin, UniProt Q13938)
- IGSF8 (Immunoglobulin superfamily member 8, UniProt Q969P0)
- SLC7A7 (Y+L amino acid transporter 1, UniProt Q9UM01)

hu.MAP: huMAP3_03532.1
Evidence: machine learning method evidence used in automatic assertion (ECO:0008004)